MapMan bin: Protein homeostasis > proteolysis > threonine-type peptidase activities > T3-class gamma-glutamyl transpeptidase (GGT)
Species: Setaria italica
Database: MapMan bin assignment (PLAZA 5.0)
Identifier: 19.4.4.1
Parent bin: Protein homeostasis > proteolysis > threonine-type peptidase activities

Genes assigned to this bin (3):
- Seita.4G118100
- Seita.5G104100
- Seita.7G122100
